Organism: Rufibacter ruber. Proteins placed by automatic annotation (unreviewed entries).

Sub-pathway: dUMP from dCTP (dUTP route)
Step 2 of 2: dUTP diphosphatase (EC 3.6.1.23). Genes: dut (FHS90_002418, A0A839GGJ8)
  dUTP + H2O = dUMP + diphosphate + H(+) [RHEA:10248]

Pathway: dUMP biosynthesis (pyrimidine metabolism) in Rufibacter ruber.
